Alanine and Aspartate Metabolism in Clostridium algidicarnis B3
Subsystem of EMBL GEMs Clostridium algidicarnis B3, a genome-scale metabolic model of Clostridium algidicarnis B3. It holds 7 reactions and 12 genes.
The model file names no subsystems; reactions are grouped by the subsystem or pathway that their identifiers have in BiGG, VMH, KEGG or MetaCyc, so a group may be only a fragment of its pathway.

1. Alanine racemase (ALAR), EC 5.1.1.1
   L-Alanine <-> D-Alanine  (cytosol)
   Genes: alr or WP_084170556.1

2. L-alanine transaminase (ALATA_L), EC 2.6.1.2
   2-Oxoglutarate + L-Alanine <-> L-Glutamate + Pyruvate  (cytosol)
   Genes: BV55_RS0112095

3. Aspartate transaminase (ASPTA), EC 2.6.1.1
   2-Oxoglutarate + L-Aspartate <-> L-Glutamate + Oxaloacetate  (cytosol)
   Genes: pdxR or BV55_RS0112020 or BV55_RS0112095 or BV55_RS0113335 or BV55_RS0114615

4. Aspartate semialdehyde dehydrogenase  irreversible (ASADi), EC 1.2.1.11
   4-Phospho-L-aspartate + H+ + NADPH -> L-Aspartate 4-semialdehyde + NADP+ + Phosphate  (cytosol)
   Genes: asd

5. L-asparaginase (ASNN), EC 3.5.1.38
   L-Asparagine + H2O -> L-Aspartate + Ammonium  (cytosol)
   Genes: BV55_RS0112380 or BV55_RS0113345

6. Asparagine synthetase (ASNS2), EC 6.3.1.1
   L-Aspartate + ATP + Ammonium -> AMP + L-Asparagine + H+ + Diphosphate  (cytosol)
   Genes: asnA

7. L-aspartase (ASPT), EC 4.3.1.1
   L-Aspartate -> Fumarate + Ammonium  (cytosol)
   Genes: BV55_RS0109890